Organism: Zoysia japonica ssp. nagirizaki
Source: MapMan bin assignment (PLAZA 5.0)

Genes assigned to this bin (1):
- Zjn_sc00013.1.g08660.1.sm.mkhc

MapMan bin: Protein modification > glycosylation > N-linked glycosylation > dolichol-phosphate-glucose synthase (ALG5)
Identifier: 18.1.1.3
Parent bin: Protein modification > glycosylation > N-linked glycosylation
